UMP biosynthesis via de novo pathway in Candidatus Blochmanniella floridana

Class: Pyrimidine metabolism. Proteins placed by automatic annotation (unreviewed entries).

Sub-pathway: (S)-dihydroorotate from bicarbonate
Step 1 of 3: carbamoyl-phosphate synthase (glutamine-hydrolyzing) (EC 6.3.5.5); glutaminase (EC 3.5.1.2). Genes: carA (Bfl122, Q7VQK7)
  hydrogencarbonate + L-glutamine + 2 ATP + H2O = carbamoyl phosphate + L-glutamate + 2 ADP + phosphate + 2 H(+) [RHEA:18633]
  L-glutamine + H2O = L-glutamate + NH4(+) [RHEA:15889]
Step 1 of 3: carbamoyl-phosphate synthase (glutamine-hydrolyzing) (EC 6.3.5.5); carbamoyl-phosphate synthase (ammonia) (EC 6.3.4.16). Genes: carB (Bfl123, Q7VQK6)
  hydrogencarbonate + L-glutamine + 2 ATP + H2O = carbamoyl phosphate + L-glutamate + 2 ADP + phosphate + 2 H(+) [RHEA:18633]
  hydrogencarbonate + NH4(+) + 2 ATP = carbamoyl phosphate + 2 ADP + phosphate + 2 H(+) [RHEA:18029]
